Lipids in Ornithinibacillus halophilus IBRC M 10683
Subsystem of EMBL GEMs Ornithinibacillus halophilus IBRC M 10683, a genome-scale metabolic model of Ornithinibacillus halophilus IBRC M 10683. It holds 6 reactions and 7 genes.
The model file names no subsystems; reactions are grouped by the subsystem or pathway that their identifiers have in BiGG, VMH, KEGG or MetaCyc, so a group may be only a fragment of its pathway.

1. Acetyl CoA C acyltransferase  decanoyl CoA (ACACT5r_1), EC 2.3.1.16
   Acetyl-CoA + Decanoyl CoA <-> 3-Oxododecanoyl-CoA + Coenzyme A  (cytosol)
   Genes: WP_072888834.1

2. Acetyl CoA C acyltransferase  dodecanoyl CoA (ACACT6r_1)
   Acetyl-CoA + Dodecanoyl CoA n C120CoA <-> 3-Oxotetradecanoyl-CoA + Coenzyme A  (cytosol)
   Genes: WP_072888834.1

3. Acyl CoA dehydrogenase  2 methylbutnoyl CoA (ACOAD20), EC 1.3.99.2
   O2 + 2 2-Methylbutanoyl-CoA -> 2 H2O + 2 Trans-2-Methylbut-2-enoyl-CoA  (cytosol)
   Genes: WP_072887173.1 or WP_072888836.1 or WP_072891000.1

4. Acyl CoA dehydrogenase  decanoyl CoA (ACOAD4_1), EC 1.1.1, 1.3.99.3
   Nicotinamide adenine dinucleotide + Decanoyl CoA <-> Trans-Dec-2-enoyl-CoA + H+ + Nicotinamide adenine dinucleotide - reduced  (cytosol)
   Genes: WP_072891602.1 or WP_072891603.1

5. Acyl CoA dehydrogenase  dodecanoyl CoA (ACOAD5_1)
   Nicotinamide adenine dinucleotide + Dodecanoyl CoA n C120CoA <-> H+ + Nicotinamide adenine dinucleotide - reduced + Trans Dodec 2 enoyl CoA  (cytosol)
   Genes: WP_072891602.1 or WP_072891603.1

6. 3 hydroxyacyl CoA dehydrogenase (HACOADr)
   Nicotinamide adenine dinucleotide + 3-Hydroxy-2-methylpropanoate -> H+ + Nicotinamide adenine dinucleotide - reduced + S Methylmalonate semialdehyde  (cytosol)
   Genes: WP_072888832.1